Organism: Vigna angularis
Source: PlantRegMap
Method: promoter scan with the factor's binding motif, no further support

Genes with the motif in their promoter (531):
Vang09g01030, Vang01g01370, Vang0372s00010, Vang03g01640, Vang0063ss01070, Vang03g12090, Vang0632s00040, Vang06g06520, Vang03g16420, Vang10g01900, Vang11g14420, Vang06g09780, Vang0736s00010, Vang0407s00020, Vang06g07100, Vang04g00810, Vang0176s00050, Vang06g01090, Vang03g09660, Vang0134s00390, Vang01g16440, Vang04g17670, Vang0041s00210, Vang05g05460, Vang03g05220,
Vang0255s00200, Vang0022ss04590, Vang07g07010, Vang04g16860, Vang02g04130, Vang1086s00020, Vang0711s00030, Vang08g01520, Vang0033ss00540, Vang11g08310, Vang0021ss00540, Vang0029ss00060, Vang06g13990, Vang0236s00350, Vang0134s00430, Vang05g02120, Vang01g08060, Vang11g12510, Vang0930s00020, Vang0041s00440, Vang03g07910, Vang03g12140, Vang07g00720, Vang01g10360, Vang0706s00090,
Vang06g16280, Vang05g08490, Vang03g17610, Vang07g01570, Vang10g01000, Vang04g10470, Vang06g19630, Vang06g20670, Vang07g02540, Vang0968s00020, Vang06g17010, Vang11g07820, Vang11g12850, Vang1066s00010, Vang07g07030, Vang0171s00070, Vang0022ss01110, Vang1031s00020, Vang0236s00200, Vang04g07560, Vang03g13330, Vang0200s00260, Vang1745s00010, Vang01g10050, Vang09g06950,
Vang01g02580, Vang06g17920, Vang0674s00030, Vang09g07510, Vang05g06780, Vang01g07760, Vang11g03650, Vang03g04240, Vang06g10550, Vang01g00710, Vang0175s00060, Vang0002ss01130, Vang0057ss00320, Vang0488s00020, Vang11g13030, Vang05g10270, Vang09g06670, Vang04g16690, Vang01g16960, Vang08g02500, Vang05g05210, Vang0312s00090, Vang06g05490, Vang03g01010, Vang10g01240,
Vang01g17440, Vang09g08200, Vang0069ss02200, Vang0376s00010, Vang01g04430, Vang0788s00070, Vang0002ss00520, Vang1102s00020, Vang08g05750, Vang0114s00370, Vang05g08880, Vang0063ss00250, Vang02g08700, Vang11g06760, Vang05g01360, Vang0062ss00110, Vang0364s00200, Vang09g07650, Vang0228s00020, Vang04g09270, Vang10g05080, Vang06g18090, Vang0447s00160, Vang11g04390, Vang06g08480,
Vang0103s00360, Vang11g09090, Vang01g05550, Vang3003s00010, Vang0029ss00320, Vang0726s00030, Vang0070s00250, Vang09g00800, Vang03g10280, Vang05g02100, Vang0784s00040, Vang11g01920, Vang0013ss00700, Vang0084s00220, Vang0204s00380, Vang11g04640, Vang0010ss01080, Vang01g05100, Vang0032ss00530, Vang0041ss00470, Vang01g16360, Vang11g09540, Vang05g04460, Vang05g03750, Vang0183s00080,
Vang06g11290, Vang0374s00210, Vang0010ss01940, Vang09g05350, Vang01g18340, Vang06g20570, Vang0082s00380, Vang0030ss00070, Vang03g01280, Vang04g13350, Vang03g05920, Vang11g16070, Vang0103s00350, Vang11g05370, Vang0033ss01670, Vang10g07060, Vang04g01540, Vang0010ss02290, Vang06g24240, Vang07g08550, Vang10g05560, Vang0039ss01760, Vang06g23340, Vang03g16940, Vang07g02170,
Vang02g02420, Vang10g00050, Vang0156s00200, Vang03g14430, Vang02g02410, Vang04g08640, Vang0022ss01440, Vang01g17740, Vang0039ss01510, Vang0272s00260, Vang11g04120, Vang06g25110, Vang11g06990, Vang0705s00040, Vang11g15960, Vang0145s00480, Vang07g03170, Vang04g02640, Vang08g06380, Vang06g04440, Vang0569s00020, Vang0746s00040, Vang02g03620, Vang05g09410, Vang0273s00020,
Vang0968s00040, Vang03g06200, Vang0029ss00830, Vang0114s00550, Vang06g13550, Vang0272s00080, Vang06g08470, Vang06g12450, Vang1593s00010, Vang0109s00490, Vang0236s00150, Vang0255s00140, Vang03g09920, Vang07g08460, Vang06g00650, Vang08g00020, Vang03g10700, Vang06g14840, Vang11g12060, Vang0155s00140, Vang0039ss01500, Vang0084s00180, Vang11g04710, Vang03g07830, Vang0051s00300,
Vang01g12940, Vang09g06130, Vang11g16020, Vang0032ss02360, Vang05g00580, Vang04g07240, Vang01g05200, Vang02g08680, Vang0114s00150, Vang03g12680, Vang04g12270, Vang04g10300, Vang11g05990, Vang06g00800, Vang03g11260, Vang04g01850, Vang0062ss00200, Vang06g23310, Vang0954s00010, Vang04g13190, Vang0654s00010, Vang06g22500, Vang03g07140, Vang0197s00060, Vang0775s00020,
Vang04g05810, Vang11g02170, Vang01g06270, Vang0176s00200, Vang0145s00780, Vang04g04250, Vang04g03080, Vang06g02320, Vang05g04920, Vang04g16640, Vang03g09230, Vang03g05410, Vang06g00790, Vang0027ss00760, Vang07g00730, Vang11g16380, Vang0544s00050, Vang0533s00030, Vang0022ss00540, Vang06g08580, Vang0200s00110, Vang0033ss00590, Vang06g18680, Vang0063ss00940, Vang05g10770,
Vang0066ss00180, Vang08g03000, Vang11g10200, Vang0109s00470, Vang0263s00090, Vang0033ss01510, Vang10g04680, Vang0648s00060, Vang0041ss00550, Vang0248s00080, Vang0045ss01650, Vang10g01990, Vang06g13950, Vang0162s00090, Vang0236s00040, Vang0076s00490, Vang07g08170, Vang07g06620, Vang03g09360, Vang0032ss01350, Vang0254s00240, Vang04g03200, Vang0395s00100, Vang03g09700, Vang03g05620,
Vang07g02240, Vang11g07010, Vang0045ss01720, Vang11g03710, Vang0041ss00760, Vang07g04990, Vang0304s00220, Vang0013ss00420, Vang03g05850, Vang04g08710, Vang02g09140, Vang0051s00460, Vang0017s00520, Vang1138s00010, Vang0126s00250, Vang04g09830, Vang03g05970, Vang01g06710, Vang11g13610, Vang0057ss01300, Vang0058ss00840, Vang01g14240, Vang01g12670, Vang01g08050, Vang09g00760,
Vang0076s00040, Vang02g13940, Vang0002ss01240, Vang09g05420, Vang07g08440, Vang03g11100, Vang0346s00070, Vang06g12020, Vang04g16290, Vang0070s00170, Vang0300s00100, Vang03g17450, Vang06g05510, Vang0064ss00810, Vang0966s00030, Vang0041ss00680, Vang0010ss01090, Vang04g16840, Vang0005s01100, Vang0488s00030, Vang04g14040, Vang0410s00010, Vang04g05740, Vang0022ss04120, Vang0198s00040,
Vang06g09260, Vang0041ss00150, Vang11g14320, Vang11g07500, Vang06g17210, Vang11g16200, Vang0090s00390, Vang0767s00010, Vang02g01520, Vang01g17580, Vang02g15240, Vang0304s00210, Vang06g24980, Vang0010ss00970, Vang08g04810, Vang07g05970, Vang01g03990, Vang07g02810, Vang0699s00020, Vang1897s00010, Vang11g12000, Vang03g07080, Vang06g17590, Vang01g10810, Vang0250s00140,
Vang06g11020, Vang0502s00040, Vang01g10820, Vang09g01760, Vang06g18700, Vang01g03010, Vang0254s00280, Vang11g05880, Vang01g03530, Vang05g08570, Vang0022ss03030, Vang0189s00240, Vang02g10100, Vang05g09730, Vang2497s00010, Vang06g16140, Vang0197s00140, Vang11g09670, Vang09g08960, Vang01g15870, Vang1155s00010, Vang0654s00070, Vang0039ss00670, Vang03g07320, Vang01g00890,
Vang0397s00020, Vang1028s00020, Vang04g00860, Vang05g07220, Vang08g01240, Vang01g17880, Vang11g04410, Vang04g16150, Vang09g05380, Vang0021ss02760, Vang11g16170, Vang0189s00140, Vang2411s00010, Vang0761s00020, Vang0022ss04110, Vang04g13980, Vang09g07480, Vang0471s00040, Vang11g08960, Vang01g17500, Vang0410s00080, Vang03g11310, Vang02g00770, Vang10g03720, Vang11g04660,
Vang06g04220, Vang01g05770, Vang05g07830, Vang08g05920, Vang0351s00170, Vang1740s00010, Vang0058ss00830, Vang0069ss01900, Vang09g03410, Vang06g10580, Vang09g05100, Vang08g02360, Vang05g09260, Vang11g13970, Vang0010ss01270, Vang07g00410, Vang06g24530, Vang0058ss00120, Vang01g01660, Vang01g05420, Vang0497s00090, Vang08g05030, Vang05g09530, Vang11g18080, Vang11g05790,
Vang09g06730, Vang0026ss00440, Vang07g02970, Vang0308s00200, Vang11g01460, Vang0013ss00490, Vang0010ss03230, Vang0033ss01350, Vang10g01100, Vang06g04750, Vang01g13760, Vang03g17680, Vang0021ss01910, Vang04g13450, Vang08g05760, Vang05g02370, Vang0121s00250, Vang0361s00110, Vang01g05730, Vang0228s00230, Vang0589s00020, Vang0029ss00200, Vang0063ss00060, Vang05g04150, Vang04g12690,
Vang05g00180, Vang06g11130, Vang0021ss01540, Vang0407s00040, Vang02g06350, Vang04g13090, Vang01g18530, Vang01g06630, Vang03g18090, Vang06g21010, Vang02g05440, Vang0033ss01710, Vang01g17000, Vang03g06090, Vang0016ss00320, Vang0069ss00410, Vang04g09440, Vang11g12180, Vang0005s01480, Vang06g24200, Vang06g01020, Vang10g04760, Vang0393s00020, Vang0374s00010, Vang01g17980,
Vang03g02480, Vang04g04050, Vang0064ss00870, Vang0145s00550, Vang06g24790, Vang0002ss00370, Vang09g06520, Vang0184s00030, Vang0508s00020, Vang11g13060, Vang03g18100, Vang1084s00030, Vang0071ss00250, Vang06g04620, Vang04g15600, Vang11g17090, Vang0524s00060, Vang1709s00010, Vang0454s00020, Vang06g11510, Vang06g04670, Vang03g15540, Vang0655s00060, Vang04g04600, Vang05g09000,
Vang06g08700, Vang0021ss01670, Vang03g00520, Vang06g23670, Vang0767s00040, Vang06g10600

Regulon: Vang06g02190 targets
